Protein glycosylation in Acer yangbiense

Class: Protein modification. Proteins placed by automatic annotation (unreviewed entries).

Member: alpha-1,6-mannosyl-glycoprotein 2-beta-N-acetylglucosaminyltransferase (EC 2.4.1.143). Genes: EZV62_020793 (A0A5C7HEZ8)
  an N(4)-{beta-D-GlcNAc-(1->2)-alpha-D-Man-(1->3)-[alpha-D-Man-(1->6)]-beta-D-Man-(1->4)-beta-D-GlcNAc-(1->4)-beta-D-GlcNAc}-L-asparaginyl-[protein] + UDP-N-acetyl-alpha-D-glucosamine = N(4)-{beta-D-GlcNAc-(1->2)-alpha-D-Man-(1->3)-[beta-D-GlcNAc-(1->2)-alpha-D-Man-(1->6)]-beta-D-Man-(1->4)-beta-D-GlcNAc-(1->4)-beta-D-GlcNAc}-L-asparaginyl-[protein] + UDP + H(+) [RHEA:12941]
Member: UDP-N-acetylglucosamine--dolichyl-phosphate N-acetylglucosaminephosphotransferase (EC 2.7.8.15). Genes: EZV62_019362 (A0A5C7HD31), EZV62_005345 (A0A5C7IMI1)
  a di-trans,poly-cis-dolichyl phosphate + UDP-N-acetyl-alpha-D-glucosamine = an N-acetyl-alpha-D-glucosaminyl-diphospho-di-trans,poly-cis-dolichol + UMP [RHEA:13289]
Member: glucose-6-phosphate 1-epimerase (EC 5.1.3.15). Genes: EZV62_023147 (A0A5C7H113)
  alpha-D-glucose 6-phosphate = beta-D-glucose 6-phosphate [RHEA:16249]
Member: dolichyl-phosphate beta-D-mannosyltransferase (EC 2.4.1.83). Genes: EZV62_021098 (A0A5C7H5B9)
  a di-trans,poly-cis-dolichyl phosphate + GDP-alpha-D-mannose = a di-trans,poly-cis-dolichyl beta-D-mannosyl phosphate + GDP [RHEA:21184]
Member: dolichyl-diphosphooligosaccharide--protein glycotransferase (EC 2.4.99.18). Genes: EZV62_024332 (A0A5C7H490), EZV62_012809 (A0A5C7HYL9)
  a di-trans,poly-cis-dolichyl diphosphooligosaccharide + L-asparaginyl-[protein] = N(4)-(oligosaccharide-(1->4)-N-acetyl-beta-D-glucosaminyl-(1->4)-N-acetyl-beta-D-glucosaminyl)-L-asparaginyl-[protein] + a di-trans,poly-cis-dolichyl diphosphate + H(+) [RHEA:22980]
Member: GDP-Man:Man1GlcNAc2-PP-dolichol alpha-1,3-mannosyltransferase (EC 2.4.1.132); GDP-Man:Man2GlcNAc2-PP-dolichol alpha-1,6-mannosyltransferase (EC 2.4.1.257). Genes: EZV62_007996 (A0A5C7IC46), EZV62_001437 (A0A5C7IUT7)
  a beta-D-Man-(1->4)-beta-D-GlcNAc-(1->4)-alpha-D-GlcNAc-diphospho-di-trans,poly-cis-dolichol + GDP-alpha-D-mannose = an alpha-D-Man-(1->3)-beta-D-Man-(1->4)-beta-D-GlcNAc-(1->4)-alpha-D-GlcNAc-diphospho-di-trans,poly-cis-dolichol + GDP + H(+) [RHEA:29515]
  an alpha-D-Man-(1->3)-beta-D-Man-(1->4)-beta-D-GlcNAc-(1->4)-alpha-D-GlcNAc-diphospho-di-trans,poly-cis-dolichol + GDP-alpha-D-mannose = an alpha-D-Man-(1->3)-[alpha-D-Man-(1->6)]-beta-D-Man-(1->4)-beta-D-GlcNAc-(1->4)-alpha-D-GlcNAc-diphospho-di-trans,poly-cis-dolichol + GDP + H(+) [RHEA:29519]
Member: GDP-Man:Man3GlcNAc2-PP-dolichol alpha-1,2-mannosyltransferase (EC 2.4.1.131). Genes: EZV62_025963 (A0A5C7GZ99)
  an alpha-D-Man-(1->3)-[alpha-D-Man-(1->6)]-beta-D-Man-(1->4)-beta-D-GlcNAc-(1->4)-alpha-D-GlcNAc-diphospho-di-trans,poly-cis-dolichol + 2 GDP-alpha-D-mannose = an alpha-D-Man-(1->2)-alpha-D-Man-(1->2)-alpha-D-Man-(1->3)-[alpha-D-Man-(1->6)]-beta-D-Man-(1->4)-beta-D-GlcNAc-(1->4)-alpha-D-GlcNAc-diphospho-di-trans,poly-cis-dolichol + 2 GDP + 2 H(+) [RHEA:29523]
Member: ditrans,polycis-polyprenyl diphosphate synthase [(2E,6E)-farnesyl diphosphate specific] (EC 2.5.1.87). Genes: EZV62_011506 (A0A5C7I7E3)
  n isopentenyl diphosphate + (2E,6E)-farnesyl diphosphate = a di-trans,poly-cis-polyprenyl diphosphate + n diphosphate [RHEA:53008]
Other members. Genes: EZV62_026312 (A0A5C7GQT4), EZV62_027310 (A0A5C7GV83), EZV62_025406 (A0A5C7GY79), EZV62_023311 (A0A5C7H1R6), EZV62_021060 (A0A5C7H4L8), EZV62_022053 (A0A5C7H7D1), EZV62_022288 (A0A5C7H8Q4), EZV62_022668 (A0A5C7H9R7), EZV62_019154 (A0A5C7HAG2), EZV62_019462 (A0A5C7HDC3), EZV62_020625 (A0A5C7HEW8), EZV62_017738 (A0A5C7HI54), EZV62_017819 (A0A5C7HJW1), EZV62_015386 (A0A5C7HKK1), EZV62_016042 (A0A5C7HMI3), EZV62_015631 (A0A5C7HNB9), EZV62_016624 (A0A5C7HPV7), EZV62_014153 (A0A5C7HRH9), EZV62_012354 (A0A5C7HV61), EZV62_013562 (A0A5C7HZU9), EZV62_010837 (A0A5C7I2U6), EZV62_010977 (A0A5C7I384), EZV62_011492 (A0A5C7I669), EZV62_011669 (A0A5C7I6C4), EZV62_007448 (A0A5C7I9E8), EZV62_008028 (A0A5C7IBK7), EZV62_008050 (A0A5C7ICM7), EZV62_008837 (A0A5C7IF11), EZV62_005043 (A0A5C7ILR4), EZV62_004909 (A0A5C7IMD2), EZV62_005039 (A0A5C7IMP6), EZV62_006032 (A0A5C7INY6), EZV62_006034 (A0A5C7IPV2), EZV62_000117 (A0A5C7IR14), EZV62_001458 (A0A5C7IUW6), EZV62_001255 (A0A5C7IVX1), EZV62_002962 (A0A5C7IYT8)
